Protein biosynthesis > ribosome biogenesis > small ribosomal subunit (SSU) > SSU proteome > component RPS15a
Trochodendron aralioides, MapMan bin assignment (PLAZA 5.0)

Identifier: 17.1.3.1.17
Parent bin: Protein biosynthesis > ribosome biogenesis > small ribosomal subunit (SSU) > SSU proteome

Genes assigned to this bin (8):
TAR623G0114, TAR626G1055, TAR623G0899, TAR636G2187, TAR365G1236, TAR636G0824, TAR636G2316, TAR369G0095
